A KEGG organism pathway
Organism: Kwoniella bestiolae (Eukaryotes > Fungi > Basidiomycetes > Tremellomycetes)
Derived from the reference map by orthology, which does not show that the pathway is active here.

Reactions:
  cis-4-Hydroxy-D-proline => 1-Pyrroline-4-hydroxy-2-carboxylate. cis-4-Hydroxy-D-proline + Oxygen <=> 1-Pyrroline-4-hydroxy-2-carboxylate + Hydrogen peroxide (R04221, EC 1.4.3.3). Catalysed by D-amino-acid oxidase: I302_101471 (30204553), I302_105595 (30209113), I302_107244 (30211420), I302_108638 (30212174).
  D-Arginine => D-Ornithine. D-Arginine + H2O <=> D-Ornithine + Urea (R02458, EC 3.5.3.10). Catalysed by guanidinobutyrase / D-arginase: I302_105631 (30209148).
  D-Ornithine => 5-Amino-2-oxopentanoic acid. D-Ornithine + H2O + Oxygen <=> 5-Amino-2-oxopentanoic acid + Ammonia + Hydrogen peroxide (R02457, EC 1.4.3.3). Catalysed by D-amino-acid oxidase: I302_101471, I302_105595, I302_107244, I302_108638.
  D-Arginine => 5-Guanidino-2-oxopentanoate. D-Arginine + H2O + Oxygen <=> 5-Guanidino-2-oxopentanoate + Ammonia + Hydrogen peroxide (R02923, EC 1.4.3.3). Catalysed by D-amino-acid oxidase: I302_101471, I302_105595, I302_107244, I302_108638.
  D-Serine <=> Pyruvate. D-Serine <=> Pyruvate + Ammonia (R00221, EC 4.3.1.18). Catalysed by D-serine ammonia-lyase: I302_106360 (30209883).
  D-Proline => 1-Pyrroline-2-carboxylate. D-Proline + Oxygen <=> 1-Pyrroline-2-carboxylate + Hydrogen peroxide (R02894, EC 1.4.3.3). Catalysed by D-amino-acid oxidase: I302_101471, I302_105595, I302_107244, I302_108638.

The pathway described above: D-Amino acid metabolism - Kwoniella bestiolae
KEGG pathway kbi00470
Class: Metabolism > Metabolism of other amino acids
